Purine catabolism in Pseudomonas stutzeri ATCC 17588 LMG 11199
Subsystem of AGORA2 Pseudomonas stutzeri ATCC 17588 LMG 11199, a genome-scale metabolic model of Pseudomonas stutzeri ATCC 17588 LMG 11199, version 2.01. It holds 5 reactions and 8 genes.
Reactions are grouped by the subsystem they have in other AGORA2 strains.

1. Adenosine Deaminase, EC 3.5.4.4
   Adenosine + H2O + H+ => Inosine + Ammonium  (cytoplasm)
   Genes: Psudomonas_stutzeri_ATCC_17588_LMG_11199__.RAST.CDS.685
   Rhea 24411; KEGG R01560; MetaNetX MNXR95432

2. Allantoate amidinohydrolase, EC 3.5.3.4
   allantoate + H2O <=> (-)-Ureidoglycolate + Urea  (cytoplasm)
   Genes: Psudomonas_stutzeri_ATCC_17588_LMG_11199__.RAST.CDS.1982
   MetaNetX MNXR665

3. Guanine Deaminase, EC 3.5.4.3
   Guanine + H2O + H+ => Ammonium + Xanthine  (cytoplasm)
   Genes: Psudomonas_stutzeri_ATCC_17588_LMG_11199__.RAST.CDS.1992 or Psudomonas_stutzeri_ATCC_17588_LMG_11199__.RAST.CDS.1998
   Rhea 14668; KEGG R01676; MetaNetX MNXR100464

4. xanthine phosphoribosyltransferase, EC 2.4.2.22, 2.4.2.8
   5-Phospho-alpha-D-ribose 1-diphosphate + Xanthine => Diphosphate + Xanthosine 5-phosphate  (cytoplasm)
   Genes: 96563.4.526.peg
   KEGG R02142; MetaNetX MNXR105243

5. Xanthine:NAD+ Oxidoreductase, EC 1.17.1.4
   H2O + NAD+ + Xanthine => H+ + NADH + Urate  (cytoplasm)
   Genes: Psudomonas_stutzeri_ATCC_17588_LMG_11199__.RAST.CDS.1756 or (Psudomonas_stutzeri_ATCC_17588_LMG_11199__.RAST.CDS.1995 and Psudomonas_stutzeri_ATCC_17588_LMG_11199__.RAST.CDS.1994 and Psudomonas_stutzeri_ATCC_17588_LMG_11199__.RAST.CDS.1995)
   MetaNetX MNXR5348

Genes: Psudomonas_stutzeri_ATCC_17588_LMG_11199__.RAST.CDS.685, Psudomonas_stutzeri_ATCC_17588_LMG_11199__.RAST.CDS.1982, Psudomonas_stutzeri_ATCC_17588_LMG_11199__.RAST.CDS.1992, Psudomonas_stutzeri_ATCC_17588_LMG_11199__.RAST.CDS.1998, 96563.4.526.peg, Psudomonas_stutzeri_ATCC_17588_LMG_11199__.RAST.CDS.1756, Psudomonas_stutzeri_ATCC_17588_LMG_11199__.RAST.CDS.1995, Psudomonas_stutzeri_ATCC_17588_LMG_11199__.RAST.CDS.1994